Fatty acids biosynthesis in Haloquadratum walsbyi C23 DSM 16854 C23

Genome GCF_000237865.1 (Euryarchaeota); 5 of 15 orthologous groups present.

- FabG, 3-oxoacyl-[acyl-carrier-protein] reductase (COG1028; EC 1.1.1.100): HQRW_RS02620 (WP_014555349.1, 248 aa), HQRW_RS03135 (WP_011570846.1, 257 aa), HQRW_RS04550 (WP_014555645.1, 265 aa), HQRW_RS06925 (WP_011571561.1, 247 aa), HQRW_RS07320 (WP_014556090.1, 232 aa), HQRW_RS09445 (WP_014556413.1, 246 aa)
- PaaJ, Acetyl-CoA acetyltransferase (COG0183; EC 2.3.1.9): HQRW_RS03260 (WP_014555450.1, 384 aa), HQRW_RS06915 (WP_014556024.1, 388 aa)
- FadB, 3-hydroxyacyl-CoA dehydrogenase (COG1250; EC 1.1.1.35): HQRW_RS06890 (WP_014556020.1, 287 aa)
- CaiD, Enoyl-CoA hydratase/carnithine racemase (COG1024; EC 4.2.1.17;EC 4.2.1.149): HQRW_RS07390 (WP_011571638.1, 258 aa)
- CaiA, Acyl-CoA dehydrogenase (COG1960; EC 1.3.99.-): HQRW_RS07365 (WP_014556098.1, 384 aa)
Not found in this genome: AccA (COG0825), AccB (COG0511), AccC (COG0439), AccD (COG0777), FabD (COG0331), FabH (COG0332), FabA (COG0764), FabI (COG0623), FabB (COG0304), AcpP (COG0236)
